A KEGG organism pathway
Organism: Pseudomonas silesiensis (Prokaryotes > Bacteria > other Gammaproteobacteria > Pseudomonas)
Genes are placed on KEGG's reference pathway by orthology. The organism may not use every step.

[Reaction sequence 1]
(1) 3-Phospho-D-glycerate => 3-Phosphonooxypyruvate. 3-Phospho-D-glycerate + NAD+ <=> 3-Phosphonooxypyruvate + NADH + H+ (R01513, EC 1.1.1.95). Catalysed by D-3-phosphoglycerate dehydrogenase / 2-oxoglutarate reductase: PMA3_28785.
(2) 3-Phosphonooxypyruvate => O-Phospho-L-serine. O-Phospho-L-serine + 2-Oxoglutarate <=> 3-Phosphonooxypyruvate + L-Glutamate (R04173, EC 2.6.1.52). Catalysed by phosphoserine aminotransferase: PMA3_20950.
(3) O-Phospho-L-serine => L-Serine. O-Phospho-L-serine + H2O <=> L-Serine + Orthophosphate (R00582, EC 3.1.3.3). Catalysed by phosphoserine phosphatase: PMA3_01975; phosphoserine / homoserine phosphotransferase: thrH (PMA3_20515).

[Reaction sequence 2 (genes listed for only part of it)]
(1) Glycine => L-Serine. 5,10-Methylenetetrahydrofolate + Glycine + H2O <=> Tetrahydrofolate + L-Serine (R00945, EC 2.1.2.1). Catalysed by glycine hydroxymethyltransferase: glyA (PMA3_03085), glyA (PMA3_17270), glyA (PMA3_27945).
(2) L-Serine => Hydroxypyruvate. Reaction R00588. No gene is listed for this step.
(3) Hydroxypyruvate => D-Glycerate. D-Glycerate + NAD+ <=> Hydroxypyruvate + NADH + H+ (R01388, EC 1.1.1.29). Catalysed by glycerate dehydrogenase: PMA3_09990, PMA3_03920.
(4) D-Glycerate => 2-Phospho-D-glycerate. D-Glycerate + ATP <=> 2-Phospho-D-glycerate + ADP (R08572, EC 2.7.1.165). Catalysed by glycerate 2-kinase: PMA3_21345.
(5) 2-Phospho-D-glycerate <=> Phosphoenolpyruvate. 2-Phospho-D-glycerate <=> Phosphoenolpyruvate + H2O (R00658, EC 4.2.1.11). Catalysed by enolase 1/2/3: eno (PMA3_04920).
(6) Phosphoenolpyruvate => Oxaloacetate. Orthophosphate + Oxaloacetate <=> H2O + Phosphoenolpyruvate + CO2 (R00345, EC 4.1.1.31). Catalysed by phosphoenolpyruvate carboxylase: PMA3_04655.
(7) Oxaloacetate => (S)-Malate. Reaction R00342. No gene is listed for this step.
(8) (S)-Malate => L-Malyl-CoA. Reaction R01256. No gene is listed for this step.
(9) L-Malyl-CoA => Glyoxylate. Reaction R00473. No gene is listed for this step.
(10) Glyoxylate => Glycine. Reaction R00588. No gene is listed for this step.

[Reaction sequence 3 (genes listed for only part of it)]
(1) Formaldehyde => Glycerone. Reaction R01440. No gene is listed for this step.
(2) Glycerone => Glycerone phosphate. Reaction R01011. No gene is listed for this step.
(3) Glycerone phosphate <=> D-Fructose 1,6-bisphosphate. D-Fructose 1,6-bisphosphate <=> Glycerone phosphate + D-Glyceraldehyde 3-phosphate (R01068, EC 4.1.2.13). Catalysed by fructose-bisphosphate aldolase, class II: PMA3_28170.
(4) D-Fructose 1,6-bisphosphate => D-Fructose 6-phosphate. D-Fructose 1,6-bisphosphate + H2O <=> D-Fructose 6-phosphate + Orthophosphate (R00762, EC 3.1.3.11). Catalysed by fructose-1,6-bisphosphatase I: PMA3_01225.

[Further reactions]
  Acetate <=> Acetyl phosphate. ATP + Acetate <=> ADP + Acetyl phosphate (R00315, EC 2.7.2.1). Catalysed by acetate kinase: PMA3_12455.
  Acetyl phosphate <=> Acetyl-CoA. Acetyl-CoA + Orthophosphate <=> CoA + Acetyl phosphate (R00230, EC 2.3.1.8). Catalysed by phosphate acetyltransferase: PMA3_12460; phosphate acetyltransferase: PMA3_24945.
  Acetate <=> Acetyl-CoA. ATP + Acetate + CoA <=> AMP + Diphosphate + Acetyl-CoA (R00235, EC 6.2.1.1). Catalysed by acetyl-CoA synthetase: PMA3_18735, PMA3_05585, PMA3_14845, PMA3_03440.
  L-Serine => 5,10-Methylenetetrahydromethanopterin. L-Serine + 5,6,7,8-Tetrahydromethanopterin <=> 5,10-Methylenetetrahydromethanopterin + Glycine + H2O (R09099, EC 2.1.2.1). Catalysed by glycine hydroxymethyltransferase: glyA.
  2-Phospho-D-glycerate <=> 3-Phospho-D-glycerate (R01518, EC 5.4.2.12). Catalysed by 2,3-bisphosphoglycerate-independent phosphoglycerate mutase: PMA3_01130.
  Formate => CO2. Formate + NAD+ <=> H+ + CO2 + NADH (R00519, EC 1.17.1.9). Catalysed by formate dehydrogenase major subunit: PMA3_13840, PMA3_13845, PMA3_24360; formate dehydrogenase iron-sulfur subunit: PMA3_13850, PMA3_24355; formate dehydrogenase subunit delta: PMA3_24365; formate dehydrogenase subunit gamma: PMA3_13855, PMA3_24350.
  Pyruvate => Phosphoenolpyruvate. ATP + Pyruvate + H2O <=> AMP + Phosphoenolpyruvate + Orthophosphate (R00199, EC 2.7.9.2). Catalysed by pyruvate, water dikinase: PMA3_20455.
  Methylamine => Formaldehyde. Methylamine + H2O + 2 Amicyanin <=> Formaldehyde + Ammonia + 2 Reduced amicyanin + 2 H+ (R00606, EC 1.4.9.1). Catalysed by quinohemoprotein amine dehydrogenase: PMA3_20245.
  Formaldehyde => Formate. Formaldehyde + NAD+ + H2O <=> Formate + NADH + H+ (R00604, EC 1.2.1.46). Catalysed by glutathione-independent formaldehyde dehydrogenase: PMA3_27915.
  Formaldehyde <=> S-(Hydroxymethyl)glutathione. Glutathione + Formaldehyde <=> S-(Hydroxymethyl)glutathione (R06982, EC 4.4.1.22). Catalysed by S-(hydroxymethyl)glutathione synthase: PMA3_14295.
  S-(Hydroxymethyl)glutathione => S-Formylglutathione. S-(Hydroxymethyl)glutathione + NAD+ <=> S-Formylglutathione + NADH + H+ (R06983, EC 1.1.1.284). Catalysed by S-(hydroxymethyl)glutathione dehydrogenase / alcohol dehydrogenase: PMA3_19130, PMA3_04940.
  S-Formylglutathione => Formate. S-Formylglutathione + H2O <=> Formate + Glutathione (R00527, EC 3.1.2.12). Catalysed by S-formylglutathione hydrolase: PMA3_04945.
  Methylamine => N-Methyl-L-glutamate. Methylamine + L-Glutamate <=> Ammonia + N-Methyl-L-glutamate (R01586, EC 2.1.1.21). Catalysed by methylamine---glutamate N-methyltransferase subunit A: PMA3_11090; methylamine---glutamate N-methyltransferase subunit B: PMA3_11095; methylamine---glutamate N-methyltransferase subunit C: PMA3_11100.
  Trimethylamine => Trimethylamine N-oxide. Trimethylamine + NADPH + H+ + Oxygen <=> Trimethylamine N-oxide + NADP+ + H2O (R05623, EC 1.14.13.148). Catalysed by trimethylamine monooxygenase: PMA3_11125.

This pathway is Methane metabolism - Pseudomonas silesiensis.
KEGG pathway psil00680
Class: Metabolism > Energy metabolism

[Modules complete in this genome]
  Serine biosynthesis, glycerate-3P => serine (M00020)
